# Fatty acid biosynthesis - Candidatus Jettenia sp.
KEGG pathway jet00061
Organism: Candidatus Jettenia sp. (Prokaryotes > Bacteria > Planctomycetota > Jettenia)
Projected from a reference pathway through KEGG orthologs, so not all of it need apply to this organism.
Class: Metabolism > Lipid metabolism

Fatty acid biosynthesis, initiation (module M00082, complete in this genome):
1. Acetyl-CoA <=> Malonyl-CoA. ATP + Acetyl-CoA + HCO3- <=> ADP + Orthophosphate + Malonyl-CoA (R00742, EC 6.4.1.2). Catalysed by acetyl-CoA carboxylase, biotin carboxylase subunit: accC (L3J17_02510); acetyl-CoA carboxylase carboxyl transferase subunit alpha: L3J17_04515; acetyl-CoA carboxylase carboxyl transferase subunit beta: accD (L3J17_11355); acetyl-CoA carboxylase biotin carboxyl carrier protein: accB (L3J17_02515).
2. Malonyl-CoA => Malonyl-[acyl-carrier protein]. Malonyl-CoA + Acyl-carrier protein <=> CoA + Malonyl-[acyl-carrier protein] (R01626, EC 2.3.1.39). Catalysed by [acyl-carrier-protein] S-malonyltransferase: fabD (L3J17_09460).
3. From the substrate of step 1: Acetyl-CoA => Acetyl-[acyl-carrier protein]. Reaction R01624. No gene is listed for this step.
4. Acetyl-[acyl-carrier protein] + Malonyl-[acyl-carrier protein] => Acetoacetyl-[acp]. Acetyl-[acyl-carrier protein] + Malonyl-[acyl-carrier protein] <=> Acetoacetyl-[acp] + CO2 + Acyl-carrier protein (R04355, EC 2.3.1.179). Catalysed by 3-oxoacyl-[acyl-carrier-protein] synthase II: L3J17_00890, L3J17_00895, L3J17_00905, L3J17_01420, L3J17_01425, L3J17_01825, L3J17_01830, fabF (L3J17_09470), L3J17_10655.
- Alternative to steps 3-4: Acetyl-CoA + Malonyl-[acyl-carrier protein] => Acetoacetyl-[acp]. Acetyl-CoA + Malonyl-[acyl-carrier protein] <=> Acetoacetyl-[acp] + CoA + CO2 (R10707, EC 2.3.1.180). Catalysed by 3-oxoacyl-[acyl-carrier-protein] synthase III: L3J17_09455.

Further reactions:
- Acetoacetyl-[acp] <=> (3R)-3-Hydroxybutanoyl-[acyl-carrier protein]. (3R)-3-Hydroxybutanoyl-[acyl-carrier protein] + NADP+ <=> Acetoacetyl-[acp] + NADPH + H+ (R04533, EC 1.1.1.100). Catalysed by 3-oxoacyl-[acyl-carrier protein] reductase: fabG (L3J17_01445).
- (3R)-3-Hydroxybutanoyl-[acyl-carrier protein] <=> But-2-enoyl-[acyl-carrier protein]. (3R)-3-Hydroxybutanoyl-[acyl-carrier protein] <=> But-2-enoyl-[acyl-carrier protein] + H2O (R04428, EC 4.2.1.59). Catalysed by 3-hydroxyacyl-[acyl-carrier-protein] dehydratase: fabZ (L3J17_00935), L3J17_01795, fabZ (L3J17_01835).
- Butyryl-[acp] + Malonyl-[acyl-carrier protein] => 3-Oxohexanoyl-[acp]. Butyryl-[acp] + Malonyl-[acyl-carrier protein] <=> 3-Oxohexanoyl-[acp] + CO2 + Acyl-carrier protein (R04952, EC 2.3.1.179). Catalysed by 3-oxoacyl-[acyl-carrier-protein] synthase II: L3J17_00890, L3J17_00895, L3J17_00905, L3J17_01420, L3J17_01425, L3J17_01825, L3J17_01830, fabF, L3J17_10655.
- 3-Oxohexanoyl-[acp] <=> (3R)-3-Hydroxyhexanoyl-[acyl-carrier protein]. (3R)-3-Hydroxyhexanoyl-[acyl-carrier protein] + NADP+ <=> 3-Oxohexanoyl-[acp] + NADPH + H+ (R04953, EC 1.1.1.100). Catalysed by 3-oxoacyl-[acyl-carrier protein] reductase: fabG.
- (3R)-3-Hydroxyhexanoyl-[acyl-carrier protein] <=> trans-Hex-2-enoyl-[acp]. (3R)-3-Hydroxyhexanoyl-[acyl-carrier protein] <=> trans-Hex-2-enoyl-[acp] + H2O (R04954, EC 4.2.1.59). Catalysed by 3-hydroxyacyl-[acyl-carrier-protein] dehydratase: fabZ, L3J17_01795.
- Hexanoyl-[acp] + Malonyl-[acyl-carrier protein] => 3-Oxooctanoyl-[acp]. Hexanoyl-[acp] + Malonyl-[acyl-carrier protein] <=> 3-Oxooctanoyl-[acp] + CO2 + Acyl-carrier protein (R04957, EC 2.3.1.179). Catalysed by 3-oxoacyl-[acyl-carrier-protein] synthase II: L3J17_00890, L3J17_00895, L3J17_00905, L3J17_01420, L3J17_01425, L3J17_01825, L3J17_01830, fabF, L3J17_10655.
- 3-Oxooctanoyl-[acp] <=> (3R)-3-Hydroxyoctanoyl-[acyl-carrier protein]. (3R)-3-Hydroxyoctanoyl-[acyl-carrier protein] + NADP+ <=> 3-Oxooctanoyl-[acp] + NADPH + H+ (R04536, EC 1.1.1.100). Catalysed by 3-oxoacyl-[acyl-carrier protein] reductase: fabG.
- (3R)-3-Hydroxyoctanoyl-[acyl-carrier protein] <=> trans-Oct-2-enoyl-[acp]. (3R)-3-Hydroxyoctanoyl-[acyl-carrier protein] <=> trans-Oct-2-enoyl-[acp] + H2O (R04537, EC 4.2.1.59). Catalysed by 3-hydroxyacyl-[acyl-carrier-protein] dehydratase: fabZ, L3J17_01795.
- Octanoyl-[acp] + Malonyl-[acyl-carrier protein] => 3-Oxodecanoyl-[acp]. Octanoyl-[acp] + Malonyl-[acyl-carrier protein] <=> 3-Oxodecanoyl-[acp] + CO2 + Acyl-carrier protein (R04960, EC 2.3.1.179). Catalysed by 3-oxoacyl-[acyl-carrier-protein] synthase II: L3J17_00890, L3J17_00895, L3J17_00905, L3J17_01420, L3J17_01425, L3J17_01825, L3J17_01830, fabF, L3J17_10655.
- 3-Oxodecanoyl-[acp] <=> (3R)-3-Hydroxydecanoyl-[acyl-carrier protein]. (3R)-3-Hydroxydecanoyl-[acyl-carrier protein] + NADP+ <=> 3-Oxodecanoyl-[acp] + NADPH (R04534, EC 1.1.1.100). Catalysed by 3-oxoacyl-[acyl-carrier protein] reductase: fabG.
- (3R)-3-Hydroxydecanoyl-[acyl-carrier protein] <=> trans-Dec-2-enoyl-[acp]. (3R)-3-Hydroxydecanoyl-[acyl-carrier protein] <=> trans-Dec-2-enoyl-[acp] + H2O (R04535, EC 4.2.1.59). Catalysed by 3-hydroxyacyl-[acyl-carrier-protein] dehydratase: fabZ, L3J17_01795.
- Decanoyl-[acp] + Malonyl-[acyl-carrier protein] => 3-Oxododecanoyl-[acp]. Decanoyl-[acp] + Malonyl-[acyl-carrier protein] <=> 3-Oxododecanoyl-[acp] + CO2 + Acyl-carrier protein (R04963, EC 2.3.1.179). Catalysed by 3-oxoacyl-[acyl-carrier-protein] synthase II: L3J17_00890, L3J17_00895, L3J17_00905, L3J17_01420, L3J17_01425, L3J17_01825, L3J17_01830, fabF, L3J17_10655.
- 3-Oxododecanoyl-[acp] <=> (3R)-3-Hydroxydodecanoyl-[acyl-carrier protein]. (3R)-3-Hydroxydodecanoyl-[acyl-carrier protein] + NADP+ <=> 3-Oxododecanoyl-[acp] + NADPH + H+ (R04964, EC 1.1.1.100). Catalysed by 3-oxoacyl-[acyl-carrier protein] reductase: fabG.
- (3R)-3-Hydroxydodecanoyl-[acyl-carrier protein] <=> trans-Dodec-2-enoyl-[acp]. (3R)-3-Hydroxydodecanoyl-[acyl-carrier protein] <=> trans-Dodec-2-enoyl-[acp] + H2O (R04965, EC 4.2.1.59). Catalysed by 3-hydroxyacyl-[acyl-carrier-protein] dehydratase: fabZ, L3J17_01795.
- Dodecanoyl-[acyl-carrier protein] + Malonyl-[acyl-carrier protein] => 3-Oxotetradecanoyl-[acp]. Dodecanoyl-[acyl-carrier protein] + Malonyl-[acyl-carrier protein] <=> 3-Oxotetradecanoyl-[acp] + CO2 + Acyl-carrier protein (R04726, EC 2.3.1.179). Catalysed by 3-oxoacyl-[acyl-carrier-protein] synthase II: L3J17_00890, L3J17_00895, L3J17_00905, L3J17_01420, L3J17_01425, L3J17_01825, L3J17_01830, fabF, L3J17_10655.
- 3-Oxotetradecanoyl-[acp] <=> (3R)-3-Hydroxytetradecanoyl-[acyl-carrier protein]. (3R)-3-Hydroxytetradecanoyl-[acyl-carrier protein] + NADP+ <=> 3-Oxotetradecanoyl-[acp] + NADPH + H+ (R04566, EC 1.1.1.100). Catalysed by 3-oxoacyl-[acyl-carrier protein] reductase: fabG.
- (3R)-3-Hydroxytetradecanoyl-[acyl-carrier protein] <=> trans-Tetradec-2-enoyl-[acp]. (3R)-3-Hydroxytetradecanoyl-[acyl-carrier protein] <=> trans-Tetradec-2-enoyl-[acp] + H2O (R04568, EC 4.2.1.59). Catalysed by 3-hydroxyacyl-[acyl-carrier-protein] dehydratase: fabZ, L3J17_01795.
- Tetradecanoyl-[acp] + Malonyl-[acyl-carrier protein] => 3-Oxohexadecanoyl-[acp]. Tetradecanoyl-[acp] + Malonyl-[acyl-carrier protein] <=> 3-Oxohexadecanoyl-[acp] + CO2 + Acyl-carrier protein (R04968, EC 2.3.1.179). Catalysed by 3-oxoacyl-[acyl-carrier-protein] synthase II: L3J17_00890, L3J17_00895, L3J17_00905, L3J17_01420, L3J17_01425, L3J17_01825, L3J17_01830, fabF, L3J17_10655.
- 3-Oxohexadecanoyl-[acp] <=> (3R)-3-Hydroxypalmitoyl-[acyl-carrier protein]. (3R)-3-Hydroxypalmitoyl-[acyl-carrier protein] + NADP+ <=> 3-Oxohexadecanoyl-[acp] + NADPH + H+ (R04543, EC 1.1.1.100). Catalysed by 3-oxoacyl-[acyl-carrier protein] reductase: fabG.
- (3R)-3-Hydroxypalmitoyl-[acyl-carrier protein] <=> trans-Hexadec-2-enoyl-[acp]. (3R)-3-Hydroxypalmitoyl-[acyl-carrier protein] <=> trans-Hexadec-2-enoyl-[acp] + H2O (R04544, EC 4.2.1.59). Catalysed by 3-hydroxyacyl-[acyl-carrier-protein] dehydratase: fabZ, L3J17_01795.
- Hexadecanoic acid => Palmitoyl-CoA. ATP + Hexadecanoic acid + CoA <=> AMP + Palmitoyl-CoA + Diphosphate (R01280, EC 6.2.1.3). Catalysed by long-chain-fatty-acid---CoA ligase: L3J17_11075.
- Acyl-[acyl-carrier protein] + Malonyl-[acyl-carrier protein] => 3-Oxoacyl-[acyl-carrier protein]. Acyl-[acyl-carrier protein] + Malonyl-[acyl-carrier protein] <=> 3-Oxoacyl-[acyl-carrier protein] + CO2 + Acyl-carrier protein (R02768, EC 2.3.1.179). Catalysed by 3-oxoacyl-[acyl-carrier-protein] synthase II: L3J17_00890, L3J17_00895, L3J17_00905, L3J17_01420, L3J17_01425, L3J17_01825, L3J17_01830, fabF, L3J17_10655.
- 3-Oxoacyl-[acyl-carrier protein] <=> (3R)-3-Hydroxyacyl-[acyl-carrier protein]. (3R)-3-Hydroxyacyl-[acyl-carrier protein] + NADP+ <=> 3-Oxoacyl-[acyl-carrier protein] + NADPH + H+ (R02767, EC 1.1.1.100). Catalysed by 3-oxoacyl-[acyl-carrier protein] reductase: fabG.
- (3R)-3-Hydroxyacyl-[acyl-carrier protein] <=> trans-2,3-Dehydroacyl-[acyl-carrier protein]. (3R)-3-Hydroxyacyl-[acyl-carrier protein] <=> trans-2,3-Dehydroacyl-[acyl-carrier protein] + H2O (R10208, EC 4.2.1.59). Catalysed by 3-hydroxyacyl-[acyl-carrier-protein] dehydratase: fabZ, L3J17_01795.
- Hexadecanoyl-[acp] + Malonyl-[acyl-carrier protein] => 3-Oxostearoyl-[acp]. Hexadecanoyl-[acp] + Malonyl-[acyl-carrier protein] <=> 3-Oxostearoyl-[acp] + Acyl-carrier protein + CO2 (R07762, EC 2.3.1.179). Catalysed by 3-oxoacyl-[acyl-carrier-protein] synthase II: L3J17_00890, L3J17_00895, L3J17_00905, L3J17_01420, L3J17_01425, L3J17_01825, L3J17_01830, fabF, L3J17_10655.
- 3-Oxostearoyl-[acp] <=> (3R)-3-Hydroxyoctadecanoyl-[acyl-carrier protein]. 3-Oxostearoyl-[acp] + NADPH + H+ <=> (3R)-3-Hydroxyoctadecanoyl-[acyl-carrier protein] + NADP+ (R07763, EC 1.1.1.100). Catalysed by 3-oxoacyl-[acyl-carrier protein] reductase: fabG.
- (3R)-3-Hydroxyoctadecanoyl-[acyl-carrier protein] <=> (2E)-Octadecenoyl-[acp]. (3R)-3-Hydroxyoctadecanoyl-[acyl-carrier protein] <=> (2E)-Octadecenoyl-[acp] + H2O (R07764, EC 2.3.1.-, 4.2.1.-). Catalysed by 3-hydroxyacyl-[acyl-carrier-protein] dehydratase: fabZ, L3J17_01795.
- Long-chain fatty acid => Long-chain acyl-CoA. ATP + Long-chain fatty acid + CoA <=> AMP + Diphosphate + Long-chain acyl-CoA (R00390, EC 6.2.1.3). Catalysed by long-chain-fatty-acid---CoA ligase: L3J17_11075.

Compounds on the reference map, across all species:
Acetyl-CoA; Malonyl-CoA; Palmitoyl-CoA; Acyl-[acyl-carrier protein]; Acyl-carrier protein; Hexadecanoic acid; Malonate; Long-chain fatty acid; 3-Oxoacyl-[acyl-carrier protein]; trans-2,3-Dehydroacyl-[acyl-carrier protein]; (9Z)-Octadecenoic acid; Oleoyl-[acyl-carrier protein]; Malonyl-[acyl-carrier protein]; (3R)-3-Hydroxyacyl-[acyl-carrier protein]; Octadecanoic acid; Decanoic acid; Dodecanoic acid; Long-chain acyl-CoA; Acetyl-[acyl-carrier protein]; Octadecanoyl-[acyl-carrier protein]; cis-Dec-3-enoyl-[acp]; But-2-enoyl-[acyl-carrier protein]; (3R)-3-Hydroxybutanoyl-[acyl-carrier protein]; (3R)-3-Hydroxydecanoyl-[acyl-carrier protein]; (3R)-3-Hydroxyoctanoyl-[acyl-carrier protein]; (3R)-3-Hydroxypalmitoyl-[acyl-carrier protein]; (3R)-3-Hydroxytetradecanoyl-[acyl-carrier protein]; Dodecanoyl-[acyl-carrier protein]; Acetoacetyl-[acp]; Butyryl-[acp]; 3-Oxohexanoyl-[acp]; (3R)-3-Hydroxyhexanoyl-[acyl-carrier protein]; trans-Hex-2-enoyl-[acp]; Hexanoyl-[acp]; 3-Oxooctanoyl-[acp]; trans-Oct-2-enoyl-[acp]; Octanoyl-[acp]; 3-Oxodecanoyl-[acp]; trans-Dec-2-enoyl-[acp]; Decanoyl-[acp]; 3-Oxododecanoyl-[acp]; (3R)-3-Hydroxydodecanoyl-[acyl-carrier protein]; trans-Dodec-2-enoyl-[acp]; 3-Oxotetradecanoyl-[acp]; trans-Tetradec-2-enoyl-[acp]; Tetradecanoyl-[acp]; 3-Oxohexadecanoyl-[acp]; trans-Hexadec-2-enoyl-[acp]; Hexadecanoyl-[acp]; Octanoic acid; Tetradecanoic acid; (9Z)-Hexadecenoic acid; 3-Oxostearoyl-[acp]; (3R)-3-Hydroxyoctadecanoyl-[acyl-carrier protein]; (2E)-Octadecenoyl-[acp]; Hexadecenoyl-[acyl-carrier protein]; Long-chain acyl-[acyl-carrier protein]; n-7 Unsaturated acyl-[acyl-carrier protein]

Modules complete in this genome:
- beta-Oxidation, acyl-CoA synthesis (M00086)
- Fatty acid biosynthesis, initiation (M00082)

Related pathways:
- Citrate cycle (TCA cycle); Fatty acid degradation; Mycolic acid biosynthesis; beta-Alanine metabolism; Glycerolipid metabolism; Glycerophospholipid metabolism; Pyruvate metabolism; Lipoic acid metabolism
